# Cell division > DNA replication > elongation > DNA polymerase epsilon complex > catalytic component *(POL2/POLE1)

Organism: Solanum tuberosum
Source: MapMan bin assignment (Mercator4 v7, UniTato)

Genes assigned to this bin (1):
- Soltu.DM.11G021510

Identifier: 12.1.3.3.1
Parent bin: Cell division > DNA replication > elongation > DNA polymerase epsilon complex
